# RNA biosynthesis > transcriptional regulation > C2C2 transcription factor superfamily > transcription factor (BBX-CO)

Organism: Miscanthus sinensis
Source: MapMan bin assignment (PLAZA 5.0)

Genes assigned to this bin (21):
- Misin01G107300
- Misin02G095900
- Misin04G387300
- Misin07G039200
- Misin07G188800
- Misin07G264800
- Misin07G407000
- Misin07G493800
- Misin08G038300
- Misin08G266500
- Misin08G284300
- Misin11G129200
- Misin12G136600
- Misin13G016500
- Misin18G116100
- Misin18G123200
- Misin18G133200
- Misin19G117100
- Misin19G121300
- Misin19G128500
- MisinT408800

Identifier: 15.5.1.2
Parent bin: RNA biosynthesis > transcriptional regulation > C2C2 transcription factor superfamily
